Glycerophospholipid metabolism in Thalassospira lucentensis MCCC 1A00383 DSM 14000
Subsystem of EMBL GEMs Thalassospira lucentensis MCCC 1A00383 DSM 14000, a genome-scale metabolic model of Thalassospira lucentensis MCCC 1A00383 DSM 14000. It holds 136 reactions and 22 genes.
The model file names no subsystems; reactions are grouped by the subsystem or pathway that their identifiers have in BiGG, VMH, KEGG or MetaCyc, so a group may be only a fragment of its pathway.

- Dodecanoyl-ACP (n-C12:0ACP) + H+ + Phosphate -> Acyl carrier protein + Dodecanoly-phosphate (n-C12:0) in the cytosol. Acyl-(acyl carrier protein):phosphate acyltransferase (C12:0), encoded by WP_051145985.1.
- Dodecanoly-phosphate (n-C12:0) + Glycerol 3-phosphate -> 1-dodecanoyl-sn-glycerol 3-phosphate + H+ + Phosphate in the cytosol. Acyl-phosphate:glycerol-3-phosphate acyltransferase (C12:0), encoded by WP_022730662.1 or WP_051146071.1.
- 1-dodecanoyl-sn-glycerol 3-phosphate + Dodecanoyl-ACP (n-C12:0ACP) -> Acyl carrier protein + 1,2-didodecanoyl-sn-glycerol 3-phosphate in the cytosol. 1-tetradecanoyl-sn-glycerol 3-phosphate O-acyltransferase (n-C12:0) (EC 2.3.1.51), encoded by WP_022730958.1 or WP_022733737.1.
- CTP + H+ + 1,2-didodecanoyl-sn-glycerol 3-phosphate -> CDP-1,2-didodecanoylglycerol + Diphosphate in the cytosol. CDP-diacylglycerol synthetase (n-C12:0) (EC 2.7.7.41), encoded by WP_022732368.1.
- CDP-1,2-didodecanoylglycerol + Glycerol 3-phosphate -> CMP + H+ + Phosphatidylglycerophosphate (didodecanoyl, n-C12:0) in the cytosol. Phosphatidylglycerol synthase (n-C12:0) (EC 2.7.8.5), encoded by WP_022730946.1.
- H2O + Phosphatidylglycerophosphate (didodecanoyl, n-C12:0) -> Phosphatidylglycerol (didodecanoyl, n-C12:0) + Phosphate in the cytosol. Phosphatidylglycerol phosphate phosphatase (n-C14:0) (EC 3.1.3.27), encoded by WP_081649517.1.
- CDP-1,2-didodecanoylglycerol + L-Serine -> CMP + H+ + Phosphatidylserine (didodecanoyl, n-C12:0) in the cytosol. Phosphatidylserine syntase (n-C12:0) (EC 2.7.8.8), no gene assigned.
- H+ + Phosphatidylserine (didodecanoyl, n-C12:0) -> CO2 + Phosphatidylethanolamine (didodecanoyl, n-C12:0) in the cytosol. Phosphatidylserine decarboxylase (n-C12:0) (EC 4.1.1.65), encoded by WP_051145968.1.
- H2O + 1,2-didodecanoyl-sn-glycerol 3-phosphate -> 1,2-Diacyl-sn-glycerol (didodecanoyl, n-C12:0) + Phosphate in the cytosol. Phosphatidate phosphatase (n-C12:0), no gene assigned.
- 1,2-Diacyl-sn-glycerol (didodecanoyl, n-C12:0) + ATP -> ADP + H+ + 1,2-didodecanoyl-sn-glycerol 3-phosphate in the cytosol. Diacylglycerol kinase (n-C12:0), encoded by WP_022734096.1.
- Dodecanoly-phosphate (n-C12:0) + H2O -> Dodecanoate (n-C12:0) + 2 H+ + Phosphate in the cytosol. Acylphosphatase (C12:0), encoded by WP_022734197.1.
- H+ + Myristoyl-ACP (n-C14:0ACP) + Phosphate -> Acyl carrier protein + Tetradecanoyl-phosphate (n-C14:0) in the cytosol. Acyl-(acyl carrier protein):phosphate acyltransferase (C14:0), encoded by WP_051145985.1.
- Glycerol 3-phosphate + Tetradecanoyl-phosphate (n-C14:0) -> 1-tetradecanoyl-sn-glycerol 3-phosphate + H+ + Phosphate in the cytosol. Acyl-phosphate:glycerol-3-phosphate acyltransferase (C14:0), encoded by WP_022730662.1 or WP_051146071.1.
- 1-tetradecanoyl-sn-glycerol 3-phosphate + Myristoyl-ACP (n-C14:0ACP) -> Acyl carrier protein + 1,2-ditetradecanoyl-sn-glycerol 3-phosphate in the cytosol. 1-tetradecanoyl-sn-glycerol 3-phosphate O-acyltransferase (n-C14:0) (EC 2.3.1.51), encoded by WP_022730958.1 or WP_022733737.1.
- CTP + H+ + 1,2-ditetradecanoyl-sn-glycerol 3-phosphate -> CDP-1,2-ditetradecanoylglycerol + Diphosphate in the cytosol. CDP-diacylglycerol synthetase (n-C14:0) (EC 2.7.7.41), encoded by WP_022732368.1.
- CDP-1,2-ditetradecanoylglycerol + Glycerol 3-phosphate -> CMP + H+ + Phosphatidylglycerophosphate (ditetradecanoyl, n-C14:0) in the cytosol. Phosphatidylglycerol synthase (n-C14:0), encoded by WP_022730946.1.
- H2O + Phosphatidylglycerophosphate (ditetradecanoyl, n-C14:0) -> Phosphatidylglycerol (ditetradecanoyl, n-C14:0) + Phosphate in the cytosol. Phosphatidylglycerol phosphate phosphatase (n-C14:0), encoded by WP_081649517.1.
- CDP-1,2-ditetradecanoylglycerol + L-Serine -> CMP + H+ + Phosphatidylserine (ditetradecanoyl, n-C14:0) in the cytosol. Phosphatidylserine syntase (n-C14:0), no gene assigned.
- H+ + Phosphatidylserine (ditetradecanoyl, n-C14:0) -> CO2 + Phosphatidylethanolamine (ditetradecanoyl, n-C14:0) in the cytosol. Phosphatidylserine decarboxylase (n-C14:0), encoded by WP_051145968.1.
- H2O + 1,2-ditetradecanoyl-sn-glycerol 3-phosphate -> 1,2-Diacyl-sn-glycerol (ditetradecanoyl, n-C14:0) + Phosphate in the cytosol. Phosphatidate phosphatase (n-C14:0), no gene assigned.
- 1,2-Diacyl-sn-glycerol (ditetradecanoyl, n-C14:0) + ATP -> ADP + H+ + 1,2-ditetradecanoyl-sn-glycerol 3-phosphate in the cytosol. Diacylglycerol kinase (n-C14:0), encoded by WP_022734096.1.
- H2O + Tetradecanoyl-phosphate (n-C14:0) -> 2 H+ + Phosphate + Tetradecanoate (n-C14:0) in the cytosol. Acylphosphatase (C14:0), encoded by WP_022734197.1.
- H+ + Phosphate + Cis-tetradec-7-enoyl-[acyl-carrier protein] (n-C14:1) -> Acyl carrier protein + Tetradecanoyl-phosphate (n-C14:1) in the cytosol. Acyl-(acyl carrier protein):phosphate acyltransferase (C14:1), encoded by WP_051145985.1.
- Glycerol 3-phosphate + Tetradecanoyl-phosphate (n-C14:1) -> 1-tetradec-7-enoyl-sn-glycerol 3-phosphate + H+ + Phosphate in the cytosol. Acyl-phosphate:glycerol-3-phosphate acyltransferase (C14:1), encoded by WP_022730662.1 or WP_051146071.1.
- 1-tetradec-7-enoyl-sn-glycerol 3-phosphate + Cis-tetradec-7-enoyl-[acyl-carrier protein] (n-C14:1) -> Acyl carrier protein + 1,2-ditetradec-7-enoyl-sn-glycerol 3-phosphate in the cytosol. 1-tetradec-7-enoyl-sn-glycerol 3-phosphate O-acyltransferase (n-C14:1) (EC 2.3.1.51), encoded by WP_022730958.1.
- CTP + H+ + 1,2-ditetradec-7-enoyl-sn-glycerol 3-phosphate -> CDP-1,2-ditetradec-7-enoylglycerol + Diphosphate in the cytosol. CDP-diacylglycerol synthetase (n-C14:1) (EC 2.7.7.41), encoded by WP_022732368.1.
- CDP-1,2-ditetradec-7-enoylglycerol + Glycerol 3-phosphate -> CMP + H+ + Phosphatidylglycerophosphate (ditetradec-7-enoyl, n-C14:1) in the cytosol. Phosphatidylglycerol synthase (n-C14:1), encoded by WP_022730946.1.
- H2O + Phosphatidylglycerophosphate (ditetradec-7-enoyl, n-C14:1) -> Phosphatidylglycerol (ditetradec-7-enoyl, n-C14:1) + Phosphate in the cytosol. Phosphatidylglycerol phosphate phosphatase (n-C14:1), encoded by WP_081649517.1.
- CDP-1,2-ditetradec-7-enoylglycerol + L-Serine -> CMP + H+ + Phosphatidylserine (ditetradec-7-enoyl, n-C14:1) in the cytosol. Phosphatidylserine syntase (n-C14:1), no gene assigned.
- H+ + Phosphatidylserine (ditetradec-7-enoyl, n-C14:1) -> CO2 + Phosphatidylethanolamine (ditetradec-7-enoyl, n-C14:1) in the cytosol. Phosphatidylserine decarboxylase (n-C14:1), encoded by WP_051145968.1.
- H2O + Tetradecanoyl-phosphate (n-C14:1) -> 2 H+ + Phosphate + Tetradecenoate (n-C14:1) in the cytosol. Acylphosphatase (C14:1), encoded by WP_022734197.1.
- H+ + Palmitoyl-ACP (n-C16:0ACP) + Phosphate -> Acyl carrier protein + Hexadecanoyl-phosphate (n-C16:0) in the cytosol. Acyl-(acyl carrier protein):phosphate acyltransferase (C16:0), encoded by WP_051145985.1.
- Glycerol 3-phosphate + Hexadecanoyl-phosphate (n-C16:0) -> 1-hexadecanoyl-sn-glycerol 3-phosphate + H+ + Phosphate in the cytosol. Acyl-phosphate:glycerol-3-phosphate acyltransferase (C16:0), encoded by WP_022730662.1 or WP_051146071.1.
- 1-hexadecanoyl-sn-glycerol 3-phosphate + Palmitoyl-ACP (n-C16:0ACP) -> Acyl carrier protein + 1,2-dihexadecanoyl-sn-glycerol 3-phosphate in the cytosol. 1-hexadecanoyl-sn-glycerol 3-phosphate O-acyltransferase (n-C16:0) (EC 2.3.1.51), encoded by WP_022730958.1 or WP_022731462.1 or WP_022733737.1.
- CTP + H+ + 1,2-dihexadecanoyl-sn-glycerol 3-phosphate -> CDP-1,2-dihexadecanoylglycerol + Diphosphate in the cytosol. CDP-diacylglycerol synthetase (n-C16:0) (EC 2.7.7.41), encoded by WP_022732368.1.
- CDP-1,2-dihexadecanoylglycerol + Glycerol 3-phosphate -> CMP + H+ + Phosphatidylglycerophosphate (dihexadecanoyl, n-C16:0) in the cytosol. Phosphatidylglycerol synthase (n-C16:0) (EC 2.7.8.5), encoded by WP_022730946.1.
- H2O + Phosphatidylglycerophosphate (dihexadecanoyl, n-C16:0) -> Phosphatidylglycerol (dihexadecanoyl, n-C16:0) + Phosphate in the cytosol. Phosphatidylglycerol phosphate phosphatase (n-C16:0) (EC 3.1.3.27), encoded by WP_081649517.1.
- CDP-1,2-dihexadecanoylglycerol + L-Serine -> CMP + H+ + Phosphatidylserine (dihexadecanoyl, n-C16:0) in the cytosol. Phosphatidylserine syntase (n-C16:0) (EC 2.7.8.8), encoded by WP_022731968.1.
- H+ + Phosphatidylserine (dihexadecanoyl, n-C16:0) -> CO2 + Phosphatidylethanolamine (dihexadecanoyl, n-C16:0) in the cytosol. Phosphatidylserine decarboxylase (n-C16:0) (EC 4.1.1.65), encoded by WP_051145968.1.
- H2O + 1,2-dihexadecanoyl-sn-glycerol 3-phosphate -> 1,2-Diacyl-sn-glycerol (dihexadecanoyl, n-C16:0) + Phosphate in the cytosol. Phosphatidate phosphatase (n-C16:0) (EC 3.1.3.4), no gene assigned.
- 1,2-Diacyl-sn-glycerol (dihexadecanoyl, n-C16:0) + ATP -> ADP + H+ + 1,2-dihexadecanoyl-sn-glycerol 3-phosphate in the cytosol. Diacylglycerol kinase (n-C16:0) (EC 2.7.1.107), encoded by WP_022734096.1.
- H2O + Hexadecanoyl-phosphate (n-C16:0) -> 2 H+ + Hexadecanoate (n-C16:0) + Phosphate in the cytosol. Acylphosphatase (C16:0), encoded by WP_022734197.1.
- H+ + Cis-hexadec-9-enoyl-[acyl-carrier protein] (n-C16:1) + Phosphate -> Acyl carrier protein + Hexadecanoyl-phosphate (n-C16:1) in the cytosol. Acyl-(acyl carrier protein):phosphate acyltransferase (C16:1), encoded by WP_051145985.1.
- Glycerol 3-phosphate + Hexadecanoyl-phosphate (n-C16:1) -> 1-hexadec-9-enoyl-sn-glycerol 3-phosphate + H+ + Phosphate in the cytosol. Acyl-phosphate:glycerol-3-phosphate acyltransferase (C16:1), encoded by WP_022730662.1 or WP_051146071.1.
- 1-hexadec-9-enoyl-sn-glycerol 3-phosphate + Cis-hexadec-9-enoyl-[acyl-carrier protein] (n-C16:1) -> Acyl carrier protein + 1,2-dihexadec-9-enoyl-sn-glycerol 3-phosphate in the cytosol. 1-hexadec-7-enoyl-sn-glycerol 3-phosphate O-acyltransferase (n-C16:1) (EC 2.3.1.51), encoded by WP_022730958.1 or WP_022733737.1.
- CTP + H+ + 1,2-dihexadec-9-enoyl-sn-glycerol 3-phosphate -> CDP-1,2-dihexadec-9-enoylglycerol + Diphosphate in the cytosol. CDP-diacylglycerol synthetase (n-C16:1) (EC 2.7.7.41), encoded by WP_022732368.1.
- CDP-1,2-dihexadec-9-enoylglycerol + Glycerol 3-phosphate -> CMP + H+ + Phosphatidylglycerophosphate (dihexadec-9-enoyl, n-C16:1) in the cytosol. Phosphatidylglycerol synthase (n-C16:1) (EC 2.7.8.5), encoded by WP_022730946.1.
- H2O + Phosphatidylglycerophosphate (dihexadec-9-enoyl, n-C16:1) -> Phosphatidylglycerol (dihexadec-9-enoyl, n-C16:1) + Phosphate in the cytosol. Phosphatidylglycerol phosphate phosphatase (n-C16:1) (EC 3.1.3.27), encoded by WP_081649517.1.
- CDP-1,2-dihexadec-9-enoylglycerol + L-Serine -> CMP + H+ + Phosphatidylserine (dihexadec-9-enoyl, n-C16:1) in the cytosol. Phosphatidylserine syntase (n-C16:1) (EC 2.7.8.8), no gene assigned.
- H+ + Phosphatidylserine (dihexadec-9-enoyl, n-C16:1) -> CO2 + Phosphatidylethanolamine (dihexadec-9enoyl, n-C16:1) in the cytosol. Phosphatidylserine decarboxylase (n-C16:1) (EC 4.1.1.65), encoded by WP_051145968.1.
- H2O + Hexadecanoyl-phosphate (n-C16:1) -> 2 H+ + Hexadecenoate (n-C16:1) + Phosphate in the cytosol. Acylphosphatase (C16:1), encoded by WP_022734197.1.
- H+ + Octadecanoyl-ACP (n-C18:0ACP) + Phosphate -> Acyl carrier protein + Octadecanoyl-phosphate (n-C18:0) in the cytosol. Acyl-(acyl carrier protein):phosphate acyltransferase (C18:0), encoded by WP_051145985.1.
- Glycerol 3-phosphate + Octadecanoyl-phosphate (n-C18:0) -> 1-octadecanoyl-sn-glycerol 3-phosphate + H+ + Phosphate in the cytosol. Acyl-phosphate:glycerol-3-phosphate acyltransferase (C18:0), encoded by WP_022730662.1 or WP_051146071.1.
- 1-octadecanoyl-sn-glycerol 3-phosphate + Octadecanoyl-ACP (n-C18:0ACP) -> Acyl carrier protein + 1,2-dioctadecanoyl-sn-glycerol 3-phosphate in the cytosol. 1-octadecanoyl-sn-glycerol 3-phosphate O-acyltransferase (n-C18:0) (EC 2.3.1.51), encoded by WP_022730958.1 or WP_022733737.1.
- CTP + H+ + 1,2-dioctadecanoyl-sn-glycerol 3-phosphate -> CDP-1,2-dioctadecanoylglycerol + Diphosphate in the cytosol. CDP-diacylglycerol synthetase (n-C18:0) (EC 2.7.7.41), encoded by WP_022732368.1.
- CDP-1,2-dioctadecanoylglycerol + Glycerol 3-phosphate -> CMP + H+ + Phosphatidylglycerophosphate (dioctadecanoyl, n-C18:0) in the cytosol. Phosphatidylglycerol synthase (n-C18:0) (EC 2.7.8.5), encoded by WP_022730946.1.
- H2O + Phosphatidylglycerophosphate (dioctadecanoyl, n-C18:0) -> Phosphatidylglycerol (dioctadecanoyl, n-C18:0) + Phosphate in the cytosol. Phosphatidylglycerol phosphate phosphatase (n-C18:0) (EC 3.1.3.27), encoded by WP_081649517.1.
- CDP-1,2-dioctadecanoylglycerol + L-Serine -> CMP + H+ + Phosphatidylserine (dioctadecanoyl, n-C18:0) in the cytosol. Phosphatidylserine syntase (n-C18:0) (EC 2.7.8.8), encoded by WP_022731968.1.
- H+ + Phosphatidylserine (dioctadecanoyl, n-C18:0) -> CO2 + Phosphatidylethanolamine (dioctadecanoyl, n-C18:0) in the cytosol. Phosphatidylserine decarboxylase (n-C18:0) (EC 4.1.1.65), encoded by WP_051145968.1.
- H2O + 1,2-dioctadecanoyl-sn-glycerol 3-phosphate -> 1,2-Diacyl-sn-glycerol (dioctadecanoyl, n-C18:0) + Phosphate in the cytosol. Phosphatidate phosphatase (n-C18:0), no gene assigned.
- 1,2-Diacyl-sn-glycerol (dioctadecanoyl, n-C18:0) + ATP -> ADP + H+ + 1,2-dioctadecanoyl-sn-glycerol 3-phosphate in the cytosol. Diacylglycerol kinase (n-C18:0), encoded by WP_022734096.1.
- H2O + Octadecanoyl-phosphate (n-C18:0) -> 2 H+ + Octadecanoate (n-C18:0) + Phosphate in the cytosol. Acylphosphatase (C18:0), encoded by WP_022734197.1.
- H+ + Cis-octadec-11-enoyl-[acyl-carrier protein] (n-C18:1) + Phosphate -> Acyl carrier protein + Octadecanoyl-phosphate (n-C18:1) in the cytosol. Acyl-(acyl carrier protein):phosphate acyltransferase (C18:1), encoded by WP_051145985.1.
- Glycerol 3-phosphate + Octadecanoyl-phosphate (n-C18:1) -> 1-octadec-11-enoyl-sn-glycerol 3-phosphate + H+ + Phosphate in the cytosol. Acyl-phosphate:glycerol-3-phosphate acyltransferase (C18:1), encoded by WP_022730662.1 or WP_051146071.1.
- 1-octadec-11-enoyl-sn-glycerol 3-phosphate + Cis-octadec-11-enoyl-[acyl-carrier protein] (n-C18:1) -> Acyl carrier protein + 1,2-dioctadec-11-enoyl-sn-glycerol 3-phosphate in the cytosol. 1-octadec-7-enoyl-sn-glycerol 3-phosphate O-acyltransferase (n-C18:1) (EC 2.3.1.51), encoded by WP_022730958.1 or WP_022733737.1.
- CTP + H+ + 1,2-dioctadec-11-enoyl-sn-glycerol 3-phosphate -> CDP-1,2-dioctadec-11-enoylglycerol + Diphosphate in the cytosol. CDP-diacylglycerol synthetase (n-C18:1) (EC 2.7.7.41), encoded by WP_022732368.1.
- CDP-1,2-dioctadec-11-enoylglycerol + Glycerol 3-phosphate -> CMP + H+ + Phosphatidylglycerophosphate (dioctadec-11-enoyl, n-C18:1) in the cytosol. Phosphatidylglycerol synthase (n-C18:1) (EC 2.7.8.5), encoded by WP_022730946.1.
- H2O + Phosphatidylglycerophosphate (dioctadec-11-enoyl, n-C18:1) -> Phosphatidylglycerol (dioctadec-11-enoyl, n-C18:1) + Phosphate in the cytosol. Phosphatidylglycerol phosphate phosphatase (n-C18:1) (EC 3.1.3.27), encoded by WP_081649517.1.
- CDP-1,2-dioctadec-11-enoylglycerol + L-Serine -> CMP + H+ + Phosphatidylserine (dioctadec-11-enoyl, n-C18:1) in the cytosol. Phosphatidylserine syntase (n-C18:1) (EC 2.7.8.8), no gene assigned.
- H+ + Phosphatidylserine (dioctadec-11-enoyl, n-C18:1) -> CO2 + Phosphatidylethanolamine (dioctadec-11-enoyl, n-C18:1) in the cytosol. Phosphatidylserine decarboxylase (n-C18:1) (EC 4.1.1.65), encoded by WP_051145968.1.
- H2O + Octadecanoyl-phosphate (n-C18:1) -> 2 H+ + Octadecenoate (n-C18:1) + Phosphate in the cytosol. Acylphosphatase (C18:1), encoded by WP_022734197.1.
- 1,2-Diacyl-sn-glycerol (dihexadec-9-enoyl, n-C16:1) + ATP -> ADP + H+ + 1,2-dihexadec-9-enoyl-sn-glycerol 3-phosphate in the cytosol. Diacylglycerol kinase (n-C16:1), encoded by WP_022734096.1.
- Sn-Glycero-3-phosphocholine + H2O -> Choline + Glycerol 3-phosphate + H+ in the cytosol. Glycerophosphodiester phosphodiesterase (Glycerophosphocholine) (EC 3.1.4.46), encoded by WP_022733819.1 or WP_051145974.1 or WP_081649544.1.
- Glycerol 3-phosphate + Palmitoyl-ACP (n-C16:0ACP) -> 1-hexadecanoyl-sn-glycerol 3-phosphate + Acyl carrier protein in the cytosol. Glycerol-3-phosphate acyltransferase (C16:0) (EC 2.3.1.15), encoded by WP_051146071.1.
- Glycerol 3-phosphate + Cis-hexadec-9-enoyl-[acyl-carrier protein] (n-C16:1) -> 1-hexadec-9-enoyl-sn-glycerol 3-phosphate + Acyl carrier protein in the cytosol. Glycerol-3-phosphate acyltransferase (C16:1) (EC 2.3.1.15), encoded by WP_051146071.1.
- Glycerol 3-phosphate + Octadecanoyl-ACP (n-C18:0ACP) -> 1-octadecanoyl-sn-glycerol 3-phosphate + Acyl carrier protein in the cytosol. Glycerol-3-phosphate acyltransferase (C18:0) (EC 2.3.1.15), encoded by WP_051146071.1.
- Glycerol 3-phosphate + Cis-octadec-11-enoyl-[acyl-carrier protein] (n-C18:1) -> 1-octadec-11-enoyl-sn-glycerol 3-phosphate + Acyl carrier protein in the cytosol. Glycerol-3-phosphate acyltransferase (C18:1) (EC 2.3.1.15), encoded by WP_051146071.1.
- Glycerol 3-phosphate + NAD+ <-> Dihydroxyacetone phosphate + H+ + NADH in the cytosol. Glycerol-3-phosphate dehydrogenase (NAD) (EC 1.1.1.94), encoded by WP_022730306.1 or WP_022732456.1 or WP_022732747.1.
- Sn-Glycero-3-phosphocholine + H2O -> Choline + Glycerol 3-phosphate + H+ in the periplasm. Glycerophosphodiester phosphodiesterase (Glycerophosphocholine) (EC 3.1.4.46), encoded by WP_051145974.1.
- Glycerophosphoserine + H2O -> Glycerol 3-phosphate + H+ + L-Serine in the cytosol. Glycerophosphodiester phosphodiesterase (Glycerophosphoserine) (EC 3.1.4.46), encoded by WP_022733819.1 or WP_051145974.1 or WP_081649544.1.
- Glycerophosphoserine + H2O -> Glycerol 3-phosphate + H+ + L-Serine in the periplasm. Glycerophosphodiester phosphodiesterase (Glycerophosphoserine) (EC 3.1.4.46), encoded by WP_051145974.1.
- Glycerophosphoglycerol + H2O -> Glycerol + Glycerol 3-phosphate + H+ in the cytosol. Glycerophosphodiester phosphodiesterase (Glycerophosphoglycerol) (EC 3.1.4.46), encoded by WP_022733819.1 or WP_051145974.1 or WP_081649544.1.
- Sn-Glycero-3-phospho-1-inositol + H2O -> Glycerol 3-phosphate + H+ + Myo-Inositol in the cytosol. Glycerophosphodiester phosphodiesterase (Glycerophosphoinositol) (EC 3.1.4.44), encoded by WP_022733819.1 or WP_051145974.1 or WP_081649544.1.
- Sn-Glycero-3-phospho-1-inositol + H2O -> Glycerol 3-phosphate + H+ + Myo-Inositol in the periplasm. Glycerophosphodiester phosphodiesterase (Glycerophosphoinositol) (EC 3.1.4.44), encoded by WP_051145974.1.
- 2-Acyl-sn-glycero-3-phosphoethanolamine (n-C16:0) + H2O -> Sn-Glycero-3-phosphoethanolamine + H+ + Hexadecanoate (n-C16:0) in the cytosol. Lysophospholipase L2 (2-acylglycerophosphoethanolamine, n-C16:0) (EC 3.1.1.5), encoded by WP_022732834.1 or WP_022733553.1.
- Sn-Glycero-3-phosphoethanolamine + H2O -> Ethanolamine + Glycerol 3-phosphate + H+ in the cytosol. Glycerophosphodiester phosphodiesterase (Glycerophosphoethanolamine) (EC 3.1.4.46), encoded by WP_022733819.1 or WP_051145974.1 or WP_081649544.1.
- 2-Acyl-sn-glycero-3-phosphoethanolamine (n-C18:0) + H2O -> Sn-Glycero-3-phosphoethanolamine + H+ + Octadecanoate (n-C18:0) in the cytosol. Lysophospholipase L2 (2-acylglycerophosphoethanolamine, n-C18:0) (EC 3.1.1.5), encoded by WP_022732834.1 or WP_022733553.1.
- H2O + Phosphatidylglycerophosphate (didodecanoyl, n-C12:0) -> Phosphatidylglycerol (didodecanoyl, n-C12:0) + Phosphate in the periplasm. Phosphatidylglycerol phosphate phosphatase (periplasm, n-C14:0) (EC 3.1.3.27), encoded by WP_081649517.1.
- H2O + Phosphatidylglycerol (didodecanoyl, n-C12:0) -> 1-Acyl-sn-glycero-3-phosphoglycerol (n-C12:0) + Dodecanoate (n-C12:0) + H+ in the periplasm. Phospholipase A2 (phosphatidylglycerol, n-C12:0) (periplasm), no gene assigned.
- 1-Acyl-sn-glycero-3-phosphoglycerol (n-C12:0) + H2O -> Dodecanoate (n-C12:0) + Glycerophosphoglycerol + H+ in the periplasm. Lysophospholipase L1 (2-acylglycerophosphoglycerol, n-C12:0) (periplasm), encoded by WP_022732690.1.
- Glycerophosphoglycerol + H2O -> Glycerol + Glycerol 3-phosphate + H+ in the periplasm. Glycerophosphodiester phosphodiesterase (Glycerophosphoglycerol) (EC 3.1.4.46), encoded by WP_051145974.1.
- H2O + Phosphatidylglycerophosphate (ditetradecanoyl, n-C14:0) -> Phosphatidylglycerol (ditetradecanoyl, n-C14:0) + Phosphate in the periplasm. Phosphatidylglycerol phosphate phosphatase (periplasm, n-C14:0), encoded by WP_081649517.1.
- H2O + Phosphatidylglycerol (ditetradecanoyl, n-C14:0) -> 1-Acyl-sn-glycero-3-phosphoglycerol (n-C14:0) + H+ + Tetradecanoate (n-C14:0) in the periplasm. Phospholipase A2 (phosphatidylglycerol, n-C14:0) (periplasm), no gene assigned.
- 1-Acyl-sn-glycero-3-phosphoglycerol (n-C14:0) + H2O -> Glycerophosphoglycerol + H+ + Tetradecanoate (n-C14:0) in the periplasm. Lysophospholipase L1 (2-acylglycerophosphoglycerol, n-C14:0) (periplasm), encoded by WP_022732690.1.
- H2O + Phosphatidylglycerophosphate (ditetradec-7-enoyl, n-C14:1) -> Phosphatidylglycerol (ditetradec-7-enoyl, n-C14:1) + Phosphate in the periplasm. Phosphatidylglycerol phosphate phosphatase (periplasm, n-C14:1), encoded by WP_081649517.1.
- H2O + Phosphatidylglycerol (ditetradec-7-enoyl, n-C14:1) -> 1-Acyl-sn-glycero-3-phosphoglycerol (n-C14:1) + H+ + Tetradecenoate (n-C14:1) in the periplasm. Phospholipase A2 (phosphatidylglycerol, n-C14:1) (periplasm), no gene assigned.
- 1-Acyl-sn-glycero-3-phosphoglycerol (n-C14:1) + H2O -> Glycerophosphoglycerol + H+ + Tetradecenoate (n-C14:1) in the periplasm. Lysophospholipase L1 (2-acylglycerophosphoglycerol, n-C14:1) (periplasm), encoded by WP_022732690.1.
- H2O + Phosphatidylglycerophosphate (dihexadecanoyl, n-C16:0) -> Phosphatidylglycerol (dihexadecanoyl, n-C16:0) + Phosphate in the periplasm. Phosphatidylglycerol phosphate phosphatase (periplasm, n-C16:0) (EC 3.1.3.27), encoded by WP_081649517.1.
- H2O + Phosphatidylglycerol (dihexadecanoyl, n-C16:0) -> 1-Acyl-sn-glycero-3-phosphoglycerol (n-C16:0) + H+ + Hexadecanoate (n-C16:0) in the periplasm. Phospholipase A2 (phosphatidylglycerol, n-C16:0) (periplasm), no gene assigned.
- 1-Acyl-sn-glycero-3-phosphoglycerol (n-C16:0) + H2O -> Glycerophosphoglycerol + H+ + Hexadecanoate (n-C16:0) in the periplasm. Lysophospholipase L1 (2-acylglycerophosphoglycerol, n-C16:0) (periplasm), encoded by WP_022732690.1.
- H2O + Phosphatidylglycerophosphate (dihexadec-9-enoyl, n-C16:1) -> Phosphatidylglycerol (dihexadec-9-enoyl, n-C16:1) + Phosphate in the periplasm. Phosphatidylglycerol phosphate phosphatase (periplasm, n-C16:1) (EC 3.1.3.27), encoded by WP_081649517.1.
- H2O + Phosphatidylglycerol (dihexadec-9-enoyl, n-C16:1) -> 1-Acyl-sn-glycero-3-phosphoglycerol (n-C16:1) + H+ + Hexadecenoate (n-C16:1) in the periplasm. Phospholipase A2 (phosphatidylglycerol, n-C16:1) (periplasm), no gene assigned.
- 1-Acyl-sn-glycero-3-phosphoglycerol (n-C16:1) + H2O -> Glycerophosphoglycerol + H+ + Hexadecenoate (n-C16:1) in the periplasm. Lysophospholipase L1 (2-acylglycerophosphoglycerol, n-C16:1) (periplasm), encoded by WP_022732690.1.
- H2O + Phosphatidylglycerophosphate (dioctadecanoyl, n-C18:0) -> Phosphatidylglycerol (dioctadecanoyl, n-C18:0) + Phosphate in the periplasm. Phosphatidylglycerol phosphate phosphatase (periplasm, n-C18:0) (EC 3.1.3.27), encoded by WP_081649517.1.
- H2O + Phosphatidylglycerol (dioctadecanoyl, n-C18:0) -> 1-Acyl-sn-glycero-3-phosphoglycerol (n-C18:0) + H+ + Octadecanoate (n-C18:0) in the periplasm. Phospholipase A2 (phosphatidylglycerol, n-C18:0) (periplasm), no gene assigned.
- 1-Acyl-sn-glycero-3-phosphoglycerol (n-C18:0) + H2O -> Glycerophosphoglycerol + H+ + Octadecanoate (n-C18:0) in the periplasm. Lysophospholipase L1 (2-acylglycerophosphoglycerol, n-C18:0) (periplasm), encoded by WP_022732690.1.
- H2O + Phosphatidylglycerophosphate (dioctadec-11-enoyl, n-C18:1) -> Phosphatidylglycerol (dioctadec-11-enoyl, n-C18:1) + Phosphate in the periplasm. Phosphatidylglycerol phosphate phosphatase (periplasm, n-C18:1) (EC 3.1.3.27), encoded by WP_081649517.1.
- H2O + Phosphatidylglycerol (dioctadec-11-enoyl, n-C18:1) -> 1-Acyl-sn-glycero-3-phosphoglycerol (n-C18:1) + H+ + Octadecenoate (n-C18:1) in the periplasm. Phospholipase A2 (phosphatidylglycerol, n-C18:1) (periplasm), no gene assigned.
- 1-Acyl-sn-glycero-3-phosphoglycerol (n-C18:1) + H2O -> Glycerophosphoglycerol + H+ + Octadecenoate (n-C18:1) in the periplasm. Lysophospholipase L1 (2-acylglycerophosphoglycerol, n-C18:1) (periplasm), encoded by WP_022732690.1.
- H2O + 1,2-didodecanoyl-sn-glycerol 3-phosphate -> 1-dodecanoyl-sn-glycerol 3-phosphate + Dodecanoate (n-C12:0) + H+ in the periplasm. Phospholipase A2 (phosphatidate, n-C12:0) (periplasm) (EC 3.1.1.4), no gene assigned.
- 1-dodecanoyl-sn-glycerol 3-phosphate + H2O -> Dodecanoate (n-C12:0) + Glycerol 3-phosphate + H+ in the periplasm. Lysophospholipase L1 (2-acylglycerophosphotidate, n-C12:0) (periplasm) (EC 3.1.1.5), encoded by WP_022732690.1.
- H2O + 1,2-ditetradecanoyl-sn-glycerol 3-phosphate -> 1-tetradecanoyl-sn-glycerol 3-phosphate + H+ + Tetradecanoate (n-C14:0) in the periplasm. Phospholipase A2 (phosphatidate, n-C14:0) (periplasm) (EC 3.1.1.4), no gene assigned.
- 1-tetradecanoyl-sn-glycerol 3-phosphate + H2O -> Glycerol 3-phosphate + H+ + Tetradecanoate (n-C14:0) in the periplasm. Lysophospholipase L1 (2-acylglycerophosphotidate, n-C14:0) (periplasm) (EC 3.1.1.5), encoded by WP_022732690.1.
- H2O + 1,2-ditetradec-7-enoyl-sn-glycerol 3-phosphate -> 1-tetradec-7-enoyl-sn-glycerol 3-phosphate + H+ + Tetradecenoate (n-C14:1) in the periplasm. Phospholipase A2 (phosphatidate, n-C14:1) (periplasm) (EC 3.1.1.4), no gene assigned.
- 1-tetradec-7-enoyl-sn-glycerol 3-phosphate + H2O -> Glycerol 3-phosphate + H+ + Tetradecenoate (n-C14:1) in the periplasm. Lysophospholipase L1 (2-acylglycerophosphotidate, n-C14:1) (periplasm) (EC 3.1.1.5), encoded by WP_022732690.1.
- H2O + 1,2-dihexadecanoyl-sn-glycerol 3-phosphate -> 1-hexadecanoyl-sn-glycerol 3-phosphate + H+ + Hexadecanoate (n-C16:0) in the periplasm. Phospholipase A2 (phosphatidate, n-C16:0) (periplasm) (EC 3.1.1.4), no gene assigned.
- 1-hexadecanoyl-sn-glycerol 3-phosphate + H2O -> Glycerol 3-phosphate + H+ + Hexadecanoate (n-C16:0) in the periplasm. Lysophospholipase L1 (2-acylglycerophosphotidate, n-C16:0) (periplasm) (EC 3.1.1.5), encoded by WP_022732690.1.
- H2O + 1,2-dihexadec-9-enoyl-sn-glycerol 3-phosphate -> 1-hexadec-9-enoyl-sn-glycerol 3-phosphate + H+ + Hexadecenoate (n-C16:1) in the periplasm. Phospholipase A2 (phosphatidate, n-C16:1) (periplasm), no gene assigned.
- 1-hexadec-9-enoyl-sn-glycerol 3-phosphate + H2O -> Glycerol 3-phosphate + H+ + Hexadecenoate (n-C16:1) in the periplasm. Lysophospholipase L1 (2-acylglycerophosphotidate, n-C16:1) (periplasm), encoded by WP_022732690.1.
- H2O + 1,2-dioctadecanoyl-sn-glycerol 3-phosphate -> 1-octadecanoyl-sn-glycerol 3-phosphate + H+ + Octadecanoate (n-C18:0) in the periplasm. Phospholipase A2 (phosphatidate, n-C18:0) (periplasm) (EC 3.1.1.4), no gene assigned.
- 1-octadecanoyl-sn-glycerol 3-phosphate + H2O -> Glycerol 3-phosphate + H+ + Octadecanoate (n-C18:0) in the periplasm. Lysophospholipase L1 (2-acylglycerophosphotidate, n-C18:0) (periplasm) (EC 3.1.1.5), encoded by WP_022732690.1.
- H2O + 1,2-dioctadec-11-enoyl-sn-glycerol 3-phosphate -> 1-octadec-11-enoyl-sn-glycerol 3-phosphate + H+ + Octadecenoate (n-C18:1) in the periplasm. Phospholipase A2 (phosphatidate, n-C18:1) (periplasm), no gene assigned.
- 1-octadec-11-enoyl-sn-glycerol 3-phosphate + H2O -> Glycerol 3-phosphate + H+ + Octadecenoate (n-C18:1) in the periplasm. Lysophospholipase L1 (2-acylglycerophosphotidate, n-C18:1) (periplasm), encoded by WP_022732690.1.
- H2O + Phosphatidylethanolamine (didodecanoyl, n-C12:0) -> 1-Acyl-sn-glycero-3-phosphoethanolamine (n-C12:0) + Dodecanoate (n-C12:0) + H+ in the periplasm. Phospholipase A2 (phosphatidylethanolamine, n-C12:0) (periplasm), no gene assigned.
- 1-Acyl-sn-glycero-3-phosphoethanolamine (n-C12:0) + H2O -> Dodecanoate (n-C12:0) + Sn-Glycero-3-phosphoethanolamine + H+ in the periplasm. Lysophospholipase L1 (2-acylglycerophosphoethanolamine, n-C12:0) (periplasm), encoded by WP_022732690.1.
- Sn-Glycero-3-phosphoethanolamine + H2O -> Ethanolamine + Glycerol 3-phosphate + H+ in the periplasm. Glycerophosphodiester phosphodiesterase (Glycerophosphoethanolamine) (EC 3.1.4.46), encoded by WP_051145974.1.
- H2O + Phosphatidylethanolamine (ditetradecanoyl, n-C14:0) -> 1-Acyl-sn-glycero-3-phosphoethanolamine (n-C14:0) + H+ + Tetradecanoate (n-C14:0) in the periplasm. Phospholipase A2 (phosphatidylethanolamine, n-C14:0) (periplasm), no gene assigned.
- 1-Acyl-sn-glycero-3-phosphoethanolamine (n-C14:0) + H2O -> Sn-Glycero-3-phosphoethanolamine + H+ + Tetradecanoate (n-C14:0) in the periplasm. Lysophospholipase L1 (2-acylglycerophosphoethanolamine, n-C14:0) (periplasm), encoded by WP_022732690.1.
- H2O + Phosphatidylethanolamine (ditetradec-7-enoyl, n-C14:1) -> 1-Acyl-sn-glycero-3-phosphoethanolamine (n-C14:1) + H+ + Tetradecenoate (n-C14:1) in the periplasm. Phospholipase A2 (phosphatidylethanolamine, n-C14:1) (periplasm), no gene assigned.
- 1-Acyl-sn-glycero-3-phosphoethanolamine (n-C14:1) + H2O -> Sn-Glycero-3-phosphoethanolamine + H+ + Tetradecenoate (n-C14:1) in the periplasm. Lysophospholipase L1 (2-acylglycerophosphoethanolamine, n-C14:1) (periplasm), encoded by WP_022732690.1.
- H2O + Phosphatidylethanolamine (dihexadecanoyl, n-C16:0) -> 1-Acyl-sn-glycero-3-phosphoethanolamine (n-C16:0) + H+ + Hexadecanoate (n-C16:0) in the periplasm. Phospholipase A2 (phosphatidylethanolamine, n-C16:0) (periplasm), no gene assigned.
- 1-Acyl-sn-glycero-3-phosphoethanolamine (n-C16:0) + H2O -> Sn-Glycero-3-phosphoethanolamine + H+ + Hexadecanoate (n-C16:0) in the periplasm. Lysophospholipase L1 (2-acylglycerophosphoethanolamine, n-C16:0) (periplasm), encoded by WP_022732690.1.
- H2O + Phosphatidylethanolamine (dioctadecanoyl, n-C18:0) -> 1-Acyl-sn-glycero-3-phosphoethanolamine (n-C18:0) + H+ + Octadecanoate (n-C18:0) in the periplasm. Phospholipase A2 (phosphatidylethanolamine, n-C18:0) (periplasm), no gene assigned.
- 1-Acyl-sn-glycero-3-phosphoethanolamine (n-C18:0) + H2O -> Sn-Glycero-3-phosphoethanolamine + H+ + Octadecanoate (n-C18:0) in the periplasm. Lysophospholipase L1 (2-acylglycerophosphoethanolamine, n-C18:0) (periplasm), encoded by WP_022732690.1.
- H2O + Phosphatidylethanolamine (dioctadec-11-enoyl, n-C18:1) -> 1-Acyl-sn-glycero-3-phosphoethanolamine (n-C18:1) + H+ + Octadecenoate (n-C18:1) in the periplasm. Phospholipase A2 (phosphatidylethanolamine, n-C18:1) (periplasm), no gene assigned.
- 1-Acyl-sn-glycero-3-phosphoethanolamine (n-C18:1) + H2O -> Sn-Glycero-3-phosphoethanolamine + H+ + Octadecenoate (n-C18:1) in the periplasm. Lysophospholipase L1 (2-acylglycerophosphoethanolamine, n-C18:1) (periplasm), encoded by WP_022732690.1.

Genes: WP_051145985.1, WP_022730958.1, WP_022733737.1, WP_022731462.1, WP_022730662.1, WP_051146071.1, WP_022734197.1, WP_022734096.1, WP_022732368.1, WP_022730306.1, WP_022732456.1, WP_022732747.1, WP_022733819.1, WP_051145974.1, WP_081649544.1, WP_022732690.1, WP_022732834.1, WP_022733553.1, WP_081649517.1, WP_022730946.1, WP_051145968.1, WP_022731968.1